UDP-N-acetyl-alpha-D-glucosamine biosynthesis in Kytococcus sedentarius DSM 20547

Class: Nucleotide-sugar biosynthesis. Proteins placed by automatic annotation (unreviewed entries).

Sub-pathway: UDP-N-acetyl-alpha-D-glucosamine from N-acetyl-alpha-D-glucosamine 1-phosphate
Step 1 of 1: UDP-N-acetylglucosamine diphosphorylase (EC 2.7.7.23); glucosamine-1-phosphate N-acetyltransferase (EC 2.3.1.157). Genes: glmU (Ksed_03480, C7NK37)
  N-acetyl-alpha-D-glucosamine 1-phosphate + UTP + H(+) = UDP-N-acetyl-alpha-D-glucosamine + diphosphate [RHEA:13509]
  alpha-D-glucosamine 1-phosphate + acetyl-CoA = N-acetyl-alpha-D-glucosamine 1-phosphate + CoA + H(+) [RHEA:13725]
